Transport, extracellular in Devosia chinhatensis IPL18
Subsystem of EMBL GEMs Devosia chinhatensis IPL18, a genome-scale metabolic model of Devosia chinhatensis IPL18. It holds 20 reactions and 15 genes.
The model file names no subsystems; reactions are grouped by the subsystem or pathway that their identifiers have in BiGG, VMH, KEGG or MetaCyc, so a group may be only a fragment of its pathway.

- 4-Aminobutanoate [extracellular space] + H+ [extracellular space] <-> 4-Aminobutanoate [cytosol] + H+ [cytosol]. 4 aminobutyrate reversible transport in via proton symport, no gene assigned.
- Acetaldehyde [extracellular space] <-> Acetaldehyde [cytosol]. Acetaldehyde reversible transport, spontaneous (no gene).
- L-Alanine [extracellular space] + H+ [extracellular space] <-> L-Alanine [cytosol] + H+ [cytosol]. L alanine reversible transport via proton symport, encoded by WP_046105425.1.
- D Arabinose [extracellular space] <-> D Arabinose [cytosol]. D arabinose reversible transport, no gene assigned.
- Benzoate [extracellular space] <-> Benzoate [cytosol]. Benzoate transport (diffusion), spontaneous (no gene).
- Choline [extracellular space] + H+ [extracellular space] <-> Choline [cytosol] + H+ [cytosol]. Choline transport via proton symport, encoded by WP_046105629.1.
- CO2 [extracellular space] <-> CO2 [cytosol]. CO2 transporter via diffusion, spontaneous (no gene).
- H+ [extracellular space] + D-Lactate [extracellular space] <-> H+ [cytosol] + D-Lactate [cytosol]. D lactate transport via proton symport, no gene assigned.
- Glycine [extracellular space] + H+ [extracellular space] <-> Glycine [cytosol] + H+ [cytosol]. Glycine reversible transport via proton symport, encoded by WP_046105425.1.
- H2O [extracellular space] <-> H2O [cytosol]. H2O transport via diffusion, spontaneous (no gene).
- Hydrogen sulfide [extracellular space] <-> Hydrogen sulfide [cytosol]. H2St, spontaneous (no gene).
- H+ [extracellular space] + L-Idonate [extracellular space] <-> H+ [cytosol] + L-Idonate [cytosol]. L-idonate transport via proton symport, reversible (EC 3.6.3), no gene assigned.
- H+ [extracellular space] + Melibiose [extracellular space] -> H+ [cytosol] + Melibiose [cytosol]. Melibiose transport in via symport, no gene assigned.
- Sodium [cytosol] + H+ [extracellular space] -> H+ [cytosol] + Sodium [extracellular space]. Sodium proton antiporter  HNA is 11, encoded by WP_046103703.1 or WP_046103704.1 or WP_046103706.1 or WP_046103811.1 or WP_046104941.1 or WP_046105428.1 or WP_046106170.1 or WP_084620272.1.
- Ammonium [extracellular space] <-> Ammonium [cytosol]. Ammonia reversible transport, encoded by WP_046105996.1 or WP_084620578.1 (can also be spontaneous).
- O2 [extracellular space] <-> O2 [cytosol]. O2 transport  diffusion, spontaneous (no gene).
- H+ [extracellular space] + Phosphate [extracellular space] <-> H+ [cytosol] + Phosphate [cytosol]. Phosphate reversible transport via symport, encoded by WP_046104659.1.
- Pyridoxine [extracellular space] <-> Pyridoxine [cytosol]. Pyridoxine transport via diffusion, no gene assigned.
- 2 Sodium [extracellular space] + Sulfate [extracellular space] -> 2 Sodium [cytosol] + Sulfate [cytosol]. SO4t4 2, encoded by WP_046104814.1.
- Spermidine [cytosol] + H+ [extracellular space] -> H+ [cytosol] + Spermidine [extracellular space]. Spermidine transport out via proton antiport, encoded by WP_084620126.1.